MapMan bin: Cell cycle organisation > cell cycle control > regulation > MuvB/DREAM regulatory complexes > component ALY
Species: Lolium perenne
Database: MapMan bin assignment (PLAZA 5.0)
Identifier: 13.1.2.1.1
Parent bin: Cell cycle organisation > cell cycle control > regulation > MuvB/DREAM regulatory complexes

Genes assigned to this bin (4):
- V3.Lp_chr6_0G2288
- V3.Lp_chr1_0G17792
- V3.Lp_chr2_0G4026
- V3.Lp_chr3_0G8240
